RNA biosynthesis > RNA polymerase II-dependent transcription > transcription co-activation > TAF module shared with SAGA/TFIId complexes > component TAF10
Lonicera japonica, MapMan bin assignment (PLAZA 5.0)

Identifier: 15.3.4.1.4
Parent bin: RNA biosynthesis > RNA polymerase II-dependent transcription > transcription co-activation > TAF module shared with SAGA/TFIId complexes

Genes assigned to this bin (1):
- Lju41A41T35
